Ubiquinone biosynthesis in Illadopsis cleaveri

Class: Cofactor biosynthesis. Proteins placed by automatic annotation (unreviewed entries).

Member: 4-hydroxybenzoate polyprenyltransferase (EC 2.5.1.39). Genes: Ubiad1 (ILLCLE_R13249, A0A7L1BQQ2)
  all-trans-decaprenyl diphosphate + 4-hydroxybenzoate = 4-hydroxy-3-(all-trans-decaprenyl)benzoate + diphosphate [RHEA:44564]
  menadiol + (2E,6E,10E)-geranylgeranyl diphosphate = menaquinol-4 + diphosphate [RHEA:74083]
Other members. Genes: Coq9 (ILLCLE_R13762, A0A7L1CIG8), Coq8a (ILLCLE_R12721, A0A7L1CIS1)
